AMP biosynthesis via salvage pathway in Nitrosospira multiformis ATCC 25196

Class: Purine metabolism. Proteins placed by automatic annotation (unreviewed entries).

Sub-pathway: AMP from ADP
Step 1 of 1: adenylate kinase (EC 2.7.4.3). Genes: adk (Nmul_A0741, Q2YB23)
  AMP + ATP = 2 ADP [RHEA:12973]
